Glycerol degradation via glycerol kinase pathway in Knoellia subterranea KCTC 19937

Class: Polyol metabolism. Proteins placed by automatic annotation (unreviewed entries).

Sub-pathway: sn-glycerol 3-phosphate from glycerol
Step 1 of 1: glycerol kinase (EC 2.7.1.30). Genes: glpK (N803_02835, A0A0A0JUT3)
  glycerol + ATP = sn-glycerol 3-phosphate + ADP + H(+) [RHEA:21644]
